Organism: Tenacibaculum todarodis. Proteins placed by automatic annotation (unreviewed entries).

Member: UDP-glucose 4-epimerase (EC 5.1.3.2). Genes: LPB136_07825 (A0A1L3JJE7)
  UDP-alpha-D-glucose = UDP-alpha-D-galactose [RHEA:22168]

Pathway: galactose metabolism (carbohydrate metabolism) in Tenacibaculum todarodis.
